A KEGG organism pathway
Organism: Agromyces aureus (Prokaryotes > Bacteria > Actinomycetota > Agromyces)
Genes are placed on KEGG's reference pathway by orthology. The organism may not use every step.

## Genes
ATC03_06880: transcription-repair coupling factor [K03723; EC 5.6.2.4]
ATC03_09675: ABC-ATPase UvrA [K03701]
ATC03_09670: excinuclease ABC subunit B [K03702]
ATC03_09680: excinuclease ABC subunit C [K03703]
ATC03_05790: ATP-dependent DNA helicase PcrA [K03657; EC 5.6.2.4]
ATC03_07495: ATP-dependent DNA helicase [K03657; EC 5.6.2.4]
ATC03_07510: ATP-dependent DNA helicase [K03657; EC 5.6.2.4]
ATC03_09650: DNA polymerase I [K02335; EC 2.7.7.7]
ATC03_08625: DNA ligase (NAD(+)) LigA [K01972; EC 6.5.1.2]
ATC03_06335: helicase [K10843; EC 5.6.2.4]

The pathway described above: Nucleotide excision repair - Agromyces aureus
KEGG pathway agy03420
Class: Genetic Information Processing > Replication and repair
